Galactose metabolism - Hetaerina americana (American ruby spot damselfly)
KEGG pathway hamr00052
Organism: Hetaerina americana (American ruby spot damselfly) (Eukaryotes > Animals > Insects > other Insecta)
Genes are placed on KEGG's reference pathway by orthology. The organism may not use every step.
Class: Metabolism > Carbohydrate metabolism

## Galactose degradation, Leloir pathway, galactose => alpha-D-glucose-1P (module M00632, complete in this genome)
Step 1: D-Galactose <=> alpha-D-Galactose (R10619, EC 5.1.3.3). Catalysed by aldose 1-epimerase: 139687753.
Step 2: alpha-D-Galactose => alpha-D-Galactose 1-phosphate. ATP + alpha-D-Galactose <=> ADP + alpha-D-Galactose 1-phosphate (R01092, EC 2.7.1.6). Catalysed by galactokinase: 139697301.
Step 3: alpha-D-Galactose 1-phosphate + UDP-glucose <=> UDP-alpha-D-galactose + D-Glucose 1-phosphate. UDP-glucose + alpha-D-Galactose 1-phosphate <=> D-Glucose 1-phosphate + UDP-alpha-D-galactose (R00955, EC 2.7.7.12). Catalysed by UDPglucose--hexose-1-phosphate uridylyltransferase: Galt (139687234).
Step 4: UDP-alpha-D-galactose <=> UDP-glucose. UDP-glucose <=> UDP-alpha-D-galactose (R00291, EC 5.1.3.2). Catalysed by UDP-glucose 4-epimerase: 139691331, Gale (139694043).

## Further reactions
- D-Galactose <=> Galactitol. D-Galactose + NADH + H+ <=> Galactitol + NAD+ (R01093, EC 1.1.1.21). Catalysed by aldehyde reductase: 139693840.
- D-Tagatose 6-phosphate <=> D-Tagatose 1,6-bisphosphate. D-Tagatose 6-phosphate + ATP <=> D-Tagatose 1,6-bisphosphate + ADP (R03236, EC 2.7.1.11). Catalysed by 6-phosphofructokinase 1: Pfk (139688438).
- D-Tagatose 6-phosphate <=> D-Tagatose 1,6-bisphosphate. CTP + D-Tagatose 6-phosphate <=> CDP + D-Tagatose 1,6-bisphosphate (R03237, EC 2.7.1.11). Catalysed by 6-phosphofructokinase 1: Pfk.
- D-Tagatose 6-phosphate <=> D-Tagatose 1,6-bisphosphate. UTP + D-Tagatose 6-phosphate <=> UDP + D-Tagatose 1,6-bisphosphate (R03238, EC 2.7.1.11). Catalysed by 6-phosphofructokinase 1: Pfk.
- D-Tagatose 6-phosphate <=> D-Tagatose 1,6-bisphosphate. ITP + D-Tagatose 6-phosphate <=> IDP + D-Tagatose 1,6-bisphosphate (R03239, EC 2.7.1.11). Catalysed by 6-phosphofructokinase 1: Pfk.
- D-Galactose <=> Galactitol. D-Galactose + NADPH + H+ <=> Galactitol + NADP+ (R01095, EC 1.1.1.21). Catalysed by aldehyde reductase: 139693840.
- Lactose => alpha-D-Glucose + D-Galactose. Lactose + H2O <=> alpha-D-Glucose + D-Galactose (R01678, EC 3.2.1.23). Catalysed by beta-galactosidase: Ect3 (139698593).
- alpha-D-Glucose <=> alpha-D-Glucose 6-phosphate. ATP + alpha-D-Glucose <=> ADP + alpha-D-Glucose 6-phosphate (R01786, EC 2.7.1.1). Catalysed by hexokinase: 139686788, Hex-A (139694411).
- alpha-D-Glucose 6-phosphate <=> alpha-D-Glucose. alpha-D-Glucose 6-phosphate + H2O <=> alpha-D-Glucose + Orthophosphate (R01788, EC 3.1.3.9). Catalysed by glucose-6-phosphatase: G6P (139695106).
- Sucrose => D-Glucose + D-Fructose. Sucrose + H2O <=> D-Fructose + D-Glucose (R00801, EC 3.2.1.20). Catalysed by alpha-glucosidase: 139696532, 139698834, 139698912, 139699058; lysosomal alpha-glucosidase: 139689198, 139695285.
- D-Glucose 1-phosphate <=> UDP-glucose. UTP + D-Glucose 1-phosphate <=> Diphosphate + UDP-glucose (R00289, EC 2.7.7.9). Catalysed by UTP--glucose-1-phosphate uridylyltransferase: UGP (139690620).
- D-Glucose 1-phosphate <=> alpha-D-Glucose 6-phosphate (R00959, EC 5.4.2.2). Catalysed by phosphoglucomutase: Pgm1 (139694966); phosphoglucomutase / phosphopentomutase: Pgm2a (139700169).

## Modules complete in this genome
- Galactose degradation, Leloir pathway, galactose => alpha-D-glucose-1P (M00632)
- UDP-Gal biosynthesis, Gal => UDP-Gal (M00554)
